Organism: Mus musculus
Source: Rat Genome Database disease ontology annotations
Evidence codes: ISO sequence orthology

Genes annotated directly (2):
- Rnf43 (ring finger protein 43): ISO from ClinVar PMID:25344691
- Tff1 (trefoil factor 1): ISO PMID:18283638

Further genes annotated to more specific terms (2):
- Cd44 (CD44 antigen)
- Runx1 (runt related transcription factor 1)

Disease: signet ring cell adenocarcinoma
An adenocarcinoma that derives from epithelial cells originating in glandular tissue, which have signet ring appearance.
Identifier: DOID:3493
Synonyms: signet ring carcinoma; signet ring cell carcinoma
Parent terms: is a adenocarcinoma; is a Cystic, Mucinous, and Serous Neoplasms
Child terms with annotated genes: colon signet ring adenocarcinoma (1); Krukenberg carcinoma (1)
